Pathway: Selenocompound metabolism - Haemophilus ducreyi
KEGG pathway hdu00450
Organism: Haemophilus ducreyi (Prokaryotes > Bacteria > other Gammaproteobacteria > Haemophilus)
Genes are placed on KEGG's reference pathway by orthology. The organism may not use every step.
Class: Metabolism > Metabolism of other amino acids

Reactions
- Hydrogen selenide => Selenophosphoric acid. ATP + Hydrogen selenide + H2O <=> AMP + Selenophosphoric acid + Orthophosphate (R03595, EC 2.7.9.3). Catalysed by selenide, water dikinase: selD (HD_0577).
- L-Seryl-tRNA(Sec) + Selenophosphoric acid => L-Selenocysteinyl-tRNA(Sec). L-Seryl-tRNA(Sec) + Selenophosphoric acid <=> L-Selenocysteinyl-tRNA(Sec) + Orthophosphate (R08219, EC 2.9.1.1). Catalysed by L-seryl-tRNA(Ser) seleniumtransferase: selA (HD_1994).
- L-Selenomethionine => Selenomethionyl-tRNA(Met). ATP + L-Selenomethionine + tRNA(Met) <=> AMP + Diphosphate + Selenomethionyl-tRNA(Met) (R04773, EC 6.1.1.10). Catalysed by methionyl-tRNA synthetase: metG (HD_1054).
- Selenite => Hydrogen selenide. Hydrogen selenide + 3 NADP+ + 3 H2O <=> Selenite + 3 NADPH + 5 H+ (R03596, EC 1.8.1.9). Catalysed by thioredoxin reductase (NADPH): trxB (HD_0333).
- Methylselenic acid => Methaneselenol. 2 NADPH + 2 H+ + Methylselenic acid <=> 2 NADP+ + 2 H2O + Methaneselenol (R09372, EC 1.8.1.9). Catalysed by thioredoxin reductase (NADPH): trxB.
